Organism: Bos taurus

Ligands in cell-cell communication lists:
1. CLEC2B: listed by ConnectomeDB2025; inferred from the human pair; PMID 17057721, 23929856

Receptor: KLRF1